3',5'-cyclic AMP degradation in Thryothorus ludovicianus

Class: Purine metabolism. Proteins placed by automatic annotation (unreviewed entries).

Sub-pathway: AMP from 3',5'-cyclic AMP
Step 1 of 1: 3',5'-cyclic-AMP phosphodiesterase (EC 3.1.4.53). Genes: Pde8b (THRLUD_R08395, A0A7K7Y5I5), Pde4b_1 (THRLUD_R12552, A0A7K7YG36)
  3',5'-cyclic AMP + H2O = AMP + H(+) [RHEA:25277]

Not placed at a step:
Other members. Genes: Pde8a (THRLUD_R04497, A0A7K7YIP1)
